Putrescine degradation in Bos grunniens

Class: Amine and polyamine degradation. Proteins placed by automatic annotation (unreviewed entries).

Sub-pathway: N-acetylputrescine from putrescine
Step 1 of 1: diamine N-acetyltransferase (EC 2.3.1.57). Genes: SAT1 (A0A8B9WTT5)
  an alkane-alpha,omega-diamine + acetyl-CoA = an N-acetylalkane-alpha,omega-diamine + CoA + H(+) [RHEA:11116]
  spermidine + acetyl-CoA = N(1)-acetylspermidine + CoA + H(+) [RHEA:28150]
  spermine + acetyl-CoA = N(1)-acetylspermine + CoA + H(+) [RHEA:33099]
